MapMan bin: DNA damage response > nucleotide excision repair (NER) > multi-functional TFIIh complex > CAK kinase module > cyclin-dependent kinase subunit
Species: Vanilla planifolia
Database: MapMan bin assignment (PLAZA 5.0)
Identifier: 14.6.3.1.3
Parent bin: DNA damage response > nucleotide excision repair (NER) > multi-functional TFIIh complex > CAK kinase module

Genes assigned to this bin (2):
- HPP92_015722
- HPP92_026638
